Carbohydrate-active enzymes of one genome, by CAZy family (locus or protein name [GenBank protein]).
Glycoside Hydrolases (GH) in 24 proteins; GlycosylTransferases (GT) in 17 proteins; Polysaccharide Lyases (PL) in 1 proteins; Carbohydrate Esterases (CE) in 2 proteins; Auxiliary Activitys (AA) in 2 proteins; Carbohydrate-Binding Modules (CBM) in 11 proteins

GH3
  FIP56_05560 (BglX) [QIW10182.1]
  FIP56_05480 [QIW10167.1]
GH18+CBM5+CBM5+CBM5
  FIP56_03570 [QIW09810.1]
GH18+CBM73
  FIP56_09365 [QIW10890.1]
GH23
  FIP56_08365 [QIW10714.1]
  FIP56_08345 [QIW10710.1]
GH31
  FIP56_04215 [QIW09925.1]
  FIP56_05735 [QIW10217.1]
GH32
  FIP56_00190 [QIW09181.1]
GH33
  FIP56_08355 [QIW10712.1]
GH37
  FIP56_07420 [QIW10534.1]
GH42
  FIP56_01525 [QIW09429.1]
GH73
  FIP56_01650 [QIW11076.1]
  FIP56_03815 [QIW11091.1]
GH77
  FIP56_08165 (MalQ) [QIW11111.1]
GH102
  FIP56_03685 [QIW09828.1]
GHnc
  FIP56_05085 [QIW10092.1]
  FIP56_05975 [QIW10264.1]
  FIP56_00430 [QIW09229.1]
  FIP56_05080 [QIW10091.1]
GT2
  FIP56_02315 [QIW09570.1]
  FIP56_08020 [QIW10649.1]
  FIP56_01605 [QIW09444.1]
  FIP56_08005 [QIW10646.1]
GT4
  FIP56_03890 [QIW09865.1]
  FIP56_02855 [QIW09671.1]
  FIP56_02730 [QIW09648.1]
  FIP56_02845 [QIW09669.1]
GT5
  FIP56_08175 (GlgA) [QIW10678.1]
GT11
  FIP56_03880 [QIW09863.1]
GT19
  FIP56_02450 (LpxB) [QIW09594.1]
GT25
  FIP56_03855 [QIW09858.1]
GT28
  FIP56_06925 (MurG) [QIW10445.1]
GT30
  FIP56_02490 [QIW09601.1]
GT35
  FIP56_08170 [QIW10677.1]
GT119
  FIP56_08025 (FtsW) [QIW10650.1]
GTnc
  FIP56_03875 [QIW09862.1]
PLnc
  FIP56_02725 [QIW09647.1]
CE9
  FIP56_04845 (NagA) [QIW10044.1]
CE11
  FIP56_00775 (fragment) [QIW09290.1]
AA10+CBM5
  FIP56_01380 [QIW09404.1]
AA10+CBM5+CBM73
  FIP56_01385 [QIW09405.1]
CBM5
  FIP56_01665 [QIW09454.1]
CBM48+GH13
  FIP56_08190 (GlgB) [QIW10681.1]
  FIP56_08195 (PulA) [QIW10682.1]
CBM73+CBM5+GH18
  FIP56_07325 [QIW10516.1]
CBM73+GH19
  FIP56_08795 [QIW10787.1]

This is Francisella sp. LA112445 LA11-2445.